DTMP biosynthesis via salvage pathway in Pseudomonas kuykendallii

Class: Pyrimidine metabolism. Proteins placed by automatic annotation (unreviewed entries).

Sub-pathway: dTMP from thymine
Step 1 of 2: thymidine phosphorylase (EC 2.4.2.4); pyrimidine-nucleoside phosphorylase (EC 2.4.2.2). Genes: deoA (SAMN05216287_0314, A0A1H2RDQ8)
  thymidine + phosphate = 2-deoxy-alpha-D-ribose 1-phosphate + thymine [RHEA:16037]
